Organism: Sphaerisporangium krabiense. Proteins placed by automatic annotation (unreviewed entries).

Member: anhydro-N-acetylmuramic acid kinase (EC 2.7.1.170). Genes: anmK (BJ981_005565, A0A7W8Z9C2)
  1,6-anhydro-N-acetyl-beta-muramate + ATP + H2O = N-acetyl-D-muramate 6-phosphate + ADP + H(+) [RHEA:24952]

Pathway: 1,6-anhydro-N-acetylmuramate degradation (amino-sugar metabolism) in Sphaerisporangium krabiense.
